Organism: Oleiphilus messinensis. Proteins placed by automatic annotation (unreviewed entries).

Member: D-alanine--D-alanine ligase (EC 6.3.2.4). Genes: ddl (OLMES_4695, A0A1Y0IEJ3)
  2 D-alanine + ATP = D-alanyl-D-alanine + ADP + phosphate + H(+) [RHEA:11224]
Member: UDP-N-acetylmuramate dehydrogenase (EC 1.3.1.98). Genes: murB (OLMES_2081, A0A1Y0I9P9)
  UDP-N-acetyl-alpha-D-muramate + NADP(+) = UDP-N-acetyl-3-O-(1-carboxyvinyl)-alpha-D-glucosamine + NADPH + H(+) [RHEA:12248]
Member: glutamate racemase (EC 5.1.1.3). Genes: murI (OLMES_4410, A0A1Y0IF37)
  L-glutamate = D-glutamate [RHEA:12813]
Member: UDP-N-acetylmuramoyl-L-alanine--D-glutamate ligase (EC 6.3.2.9). Genes: murD (OLMES_4699, A0A1Y0IH30)
  UDP-N-acetyl-alpha-D-muramoyl-L-alanine + D-glutamate + ATP = UDP-N-acetyl-alpha-D-muramoyl-L-alanyl-D-glutamate + ADP + phosphate + H(+) [RHEA:16429]
Member: UDP-N-acetylglucosamine 1-carboxyvinyltransferase (EC 2.5.1.7). Genes: murA (OLMES_1904, A0A1Y0I654)
  phosphoenolpyruvate + UDP-N-acetyl-alpha-D-glucosamine = UDP-N-acetyl-3-O-(1-carboxyvinyl)-alpha-D-glucosamine + phosphate [RHEA:18681]
Member: UDP-N-acetylmuramate--L-alanine ligase (EC 6.3.2.8). Genes: murC (OLMES_4696, A0A1Y0IE20)
  UDP-N-acetyl-alpha-D-muramate + L-alanine + ATP = UDP-N-acetyl-alpha-D-muramoyl-L-alanine + ADP + phosphate + H(+) [RHEA:23372]
Member: UDP-N-acetylmuramoyl-L-alanyl-D-glutamate--2,6-diaminopimelate ligase (EC 6.3.2.13). Genes: murE (OLMES_4702, A0A1Y0IDV1)
  UDP-N-acetyl-alpha-D-muramoyl-L-alanyl-D-glutamate + meso-2,6-diaminopimelate + ATP = UDP-N-acetyl-alpha-D-muramoyl-L-alanyl-gamma-D-glutamyl-meso-2,6-diaminopimelate + ADP + phosphate + H(+) [RHEA:23676]
Member: peptidoglycan glycosyltransferase (EC 2.4.99.28). Genes: OLMES_0625 (A0A1Y0I2K1), OLMES_0784 (A0A1Y0I519), OLMES_3748 (A0A1Y0ICA5), mrdB (OLMES_4134, A0A1Y0ICF6), ftsW (OLMES_4698, A0A1Y0IH20), OLMES_4745 (A0A1Y0IH69)
  [GlcNAc-(1->4)-Mur2Ac(oyl-L-Ala-gamma-D-Glu-L-Lys-D-Ala-D-Ala)](n)-di-trans,octa-cis-undecaprenyl diphosphate + beta-D-GlcNAc-(1->4)-Mur2Ac(oyl-L-Ala-gamma-D-Glu-L-Lys-D-Ala-D-Ala)-di-trans,octa-cis-undecaprenyl diphosphate = [GlcNAc-(1->4)-Mur2Ac(oyl-L-Ala-gamma-D-Glu-L-Lys-D-Ala-D-Ala)](n+1)-di-trans,octa-cis-undecaprenyl diphosphate + di-trans,octa-cis-undecaprenyl diphosphate + H(+) [RHEA:23708]
Member: UDP-N-acetylmuramoyl-tripeptide--D-alanyl-D-alanine ligase (EC 6.3.2.10). Genes: murF (OLMES_4701, A0A1Y0IFW0)
  D-alanyl-D-alanine + UDP-N-acetyl-alpha-D-muramoyl-L-alanyl-gamma-D-glutamyl-meso-2,6-diaminopimelate + ATP = UDP-N-acetyl-alpha-D-muramoyl-L-alanyl-gamma-D-glutamyl-meso-2,6-diaminopimeloyl-D-alanyl-D-alanine + ADP + phosphate + H(+) [RHEA:28374]
Member: phospho-N-acetylmuramoyl-pentapeptide-transferase (EC 2.7.8.13). Genes: mraY (OLMES_4700, A0A1Y0IGP6)
  UDP-N-acetyl-alpha-D-muramoyl-L-alanyl-gamma-D-glutamyl-meso-2,6-diaminopimeloyl-D-alanyl-D-alanine + di-trans,octa-cis-undecaprenyl phosphate = di-trans,octa-cis-undecaprenyl diphospho-N-acetyl-alpha-D-muramoyl-L-alanyl-D-glutamyl-meso-2,6-diaminopimeloyl-D-alanyl-D-alanine + UMP [RHEA:28386]
Member: undecaprenyldiphospho-muramoylpentapeptide beta-N-acetylglucosaminyltransferase (EC 2.4.1.227). Genes: murG (OLMES_4697, A0A1Y0IDU8)
  di-trans,octa-cis-undecaprenyl diphospho-N-acetyl-alpha-D-muramoyl-L-alanyl-D-glutamyl-meso-2,6-diaminopimeloyl-D-alanyl-D-alanine + UDP-N-acetyl-alpha-D-glucosamine = di-trans,octa-cis-undecaprenyl diphospho-[N-acetyl-alpha-D-glucosaminyl-(1->4)]-N-acetyl-alpha-D-muramoyl-L-alanyl-D-glutamyl-meso-2,6-diaminopimeloyl-D-alanyl-D-alanine + UDP + H(+) [RHEA:31227]
Other members. Genes: murJ (OLMES_0820, A0A1Y0I366), OLMES_1661 (A0A1Y0I7I9), OLMES_2976 (A0A1Y0I9V8), mrdA (OLMES_4135, A0A1Y0IC73), OLMES_4131 (A0A1Y0IC87), ftsI (OLMES_4703, A0A1Y0IDU7)

Pathway: peptidoglycan biosynthesis (cell wall biogenesis) in Oleiphilus messinensis.
